A KEGG organism pathway
Organism: Sedimenticola thiotaurini (Prokaryotes > Bacteria > other Gammaproteobacteria > Sedimenticola)
Genes are placed on KEGG's reference pathway by orthology. The organism may not use every step.

## Reaction sequence 1
1. 5-Phospho-alpha-D-ribose 1-diphosphate <=> 1-(5-Phospho-D-ribosyl)-ATP. 1-(5-Phospho-D-ribosyl)-ATP + Diphosphate <=> ATP + 5-Phospho-alpha-D-ribose 1-diphosphate (R01071, EC 2.4.2.17). Catalysed by ATP phosphoribosyltransferase: AAY24_10360, hisG (AAY24_11720); ATP phosphoribosyltransferase regulatory subunit: hisZ (AAY24_05190).
2. 1-(5-Phospho-D-ribosyl)-ATP => Phosphoribosyl-AMP. 1-(5-Phospho-D-ribosyl)-ATP + H2O <=> Phosphoribosyl-AMP + Diphosphate (R04035, EC 3.6.1.31). Catalysed by phosphoribosyl-ATP pyrophosphohydrolase: AAY24_15310.
3. Phosphoribosyl-AMP => 5-(5-Phospho-D-ribosylaminoformimino)-1-(5-phosphoribosyl)-imidazole-4-carboxamide. Phosphoribosyl-AMP + H2O <=> 5-(5-Phospho-D-ribosylaminoformimino)-1-(5-phosphoribosyl)-imidazole-4-carboxamide (R04037, EC 3.5.4.19). Catalysed by phosphoribosyl-AMP cyclohydrolase: AAY24_15000.
4. 5-(5-Phospho-D-ribosylaminoformimino)-1-(5-phosphoribosyl)-imidazole-4-carboxamide <=> N-(5'-Phospho-D-1'-ribulosylformimino)-5-amino-1-(5''-phospho-D-ribosyl)-4-imidazolecarboxamide (R04640, EC 5.3.1.16). Catalysed by phosphoribosylformimino-5-aminoimidazole carboxamide ribotide isomerase: AAY24_01675, AAY24_15300.
5. N-(5'-Phospho-D-1'-ribulosylformimino)-5-amino-1-(5''-phospho-D-ribosyl)-4-imidazolecarboxamide => D-erythro-1-(Imidazol-4-yl)glycerol 3-phosphate. N-(5'-Phospho-D-1'-ribulosylformimino)-5-amino-1-(5''-phospho-D-ribosyl)-4-imidazolecarboxamide + L-Glutamine <=> D-erythro-1-(Imidazol-4-yl)glycerol 3-phosphate + 1-(5'-Phosphoribosyl)-5-amino-4-imidazolecarboxamide + L-Glutamate (R04558, EC 4.3.2.10). Catalysed by imidazole glycerol-phosphate synthase subunit HisF: AAY24_15305; imidazole glycerol-phosphate synthase subunit HisH: hisH (AAY24_15295).
6. D-erythro-1-(Imidazol-4-yl)glycerol 3-phosphate => 3-(Imidazol-4-yl)-2-oxopropyl phosphate. D-erythro-1-(Imidazol-4-yl)glycerol 3-phosphate <=> 3-(Imidazol-4-yl)-2-oxopropyl phosphate + H2O (R03457, EC 4.2.1.19). Catalysed by imidazoleglycerol-phosphate dehydratase: AAY24_15290.
7. 3-(Imidazol-4-yl)-2-oxopropyl phosphate <=> L-Histidinol phosphate. L-Histidinol phosphate + 2-Oxoglutarate <=> 3-(Imidazol-4-yl)-2-oxopropyl phosphate + L-Glutamate (R03243, EC 2.6.1.9). Catalysed by histidinol-phosphate aminotransferase: AAY24_04575, AAY24_15640.
8. L-Histidinol phosphate => L-Histidinol. L-Histidinol phosphate + H2O <=> L-Histidinol + Orthophosphate (R03013, EC 3.1.3.15). Catalysed by histidinol-phosphatase: AAY24_09225.
9. L-Histidinol => L-Histidinal. L-Histidinol + NAD+ <=> L-Histidinal + NADH + H+ (R03012, EC 1.1.1.23). Catalysed by histidinol dehydrogenase: AAY24_11715.
10. L-Histidinal => L-Histidine. L-Histidinal + H2O + NAD+ <=> L-Histidine + NADH + H+ (R01163, EC 1.1.1.23). Catalysed by histidinol dehydrogenase: AAY24_11715.

## Further reactions
L-Glutamate + L-Cysteine => gamma-L-Glutamyl-L-cysteine. ATP + L-Glutamate + L-Cysteine <=> ADP + Orthophosphate + gamma-L-Glutamyl-L-cysteine (R00894, EC 6.3.2.2). Catalysed by glutamate---cysteine ligase: AAY24_00630.
L-Histidine => Hercynine. L-Histidine + 3 S-Adenosyl-L-methionine + H+ <=> Hercynine + 3 S-Adenosyl-L-homocysteine (R01169, EC 2.1.1.44). Catalysed by L-histidine Nalpha-methyltransferase: AAY24_11105.

This pathway is Histidine metabolism - Sedimenticola thiotaurini.
KEGG pathway seds00340
Class: Metabolism > Amino acid metabolism

## Modules complete in this genome
Histidine biosynthesis, PRPP => histidine (M00026)
